L-tryptophan degradation via kynurenine pathway in Lujinxingia litoralis

Class: Amino-acid degradation. Proteins placed by automatic annotation (unreviewed entries).

Sub-pathway: L-kynurenine from L-tryptophan
Step 1 of 2: tryptophan 2,3-dioxygenase (EC 1.13.11.11). Genes: kynA (DL240_01710, A0A328CCA0)
  L-tryptophan + O2 = N-formyl-L-kynurenine [RHEA:24536]
